Pantothenate and CoA biosynthesis in Pseudoxanthomonas winnipegensis
Subsystem of 2480810.8 (emmamglass/ProbioticsAndWomensHealth), a genome-scale metabolic model of Pseudoxanthomonas winnipegensis. It holds 14 reactions and 21 genes.
The model file names no subsystems; reactions are grouped by the subsystem or pathway that their identifiers have in BiGG, VMH, KEGG or MetaCyc, so a group may be only a fragment of its pathway.
Identifiers like rub:GBA63_11955 are KEGG genes, often of other species, which seem to stand in for this genome's matching genes.

1. Acetolactate Synthase, EC 2.2.1.6
   2 Pyruvate + H+ => ALCTT + CO2  (cytosol)
   Genes: rub:GBA63_11955 or azl:AZL_a11060 or psd:DSC_13700 or psd:DSC_13695

2. 2,3-Dihydroxy-3-Methylbutanoate:Nadp+ Oxidoreductase (Isomerizing), EC 1.1.1.86
   NADPH + H+ + ALCTT <=> 2,3-Dihydroxy-isovalerate + NADP  (cytosol)
   Genes: psd:DSC_13690

3. 2,3-Dihydroxy-3-methylbutanoate hydro-lyase, EC 4.2.1.9
   2,3-Dihydroxy-isovalerate => H2O + 3-Methyl-2-oxobutanoate  (cytosol)
   Genes: pmex:H4W19_15725

4. 3-CH3-2-OXOBUTANOATE-OH-CH3-XFER-RXN, EC 2.1.2.11
   H2O + 3-Methyl-2-oxobutanoate + 5-10-Methylenetetrahydrofolate <=> Tetrahydrofolate + 2-Dehydropantoate  (cytosol)
   Genes: psd:DSC_06865

5. (R)-Pantoate:NADP+ 2-oxidoreductase, EC 1.1.1.169
   Pantoate + NADP <=> 2-Dehydropantoate + NADPH + H+  (cytosol)
   Genes: adt:APT56_19275 or psd:DSC_00930 or psd:DSC_00495 or acx:Achr_6310

6. CoA:apo-[acyl-carrier-protein] pantetheinephosphotransferase, EC 2.7.8.-, 2.7.8.7
   apo-ACP + CoA <=> Adenosine 3-5-bisphosphate + ACP  (cytosol)
   Genes: nci:NCTC10296_00707 or ahm:TL08_17625 or psd:DSC_01280 or ahg:AHOG_18560

7. ATP:pantothenate 4'-phosphotransferase, EC 2.7.1.33, 2.7.1.34
   Pantetheine + ATP <=> Phosphopantetheine + ADP + H+  (cytosol)
   Genes: psd:DSC_15750

8. Pantetheine-Phosphate Adenylyltransferase, EC 2.7.7.3
   ATP + Phosphopantetheine => PPi + Dephospho-CoA  (cytosol)
   Genes: psd:DSC_06350

9. Dephospho-Coa Kinase, EC 2.7.1.24
   ATP + Dephospho-CoA => ADP + CoA + H+  (cytosol)
   Genes: psd:DSC_03505

10. Dephospho-CoA nucleotidohydrolase, EC 3.6.1.9
   H2O + Dephospho-CoA <=> AMP + 2 H+ + Phosphopantetheine  (cytosol)
   Genes: hco:LOKO_01610 or psd:DSC_05345

11. ATP:pantothenate 4'-phosphotransferase, EC 2.7.1.33
   PAN + ATP <=> 4-phosphopantothenate + ADP + H+  (cytosol)
   Genes: psd:DSC_15750

12. (R)-4'-Phosphopantothenate:L-Cysteine Ligase, EC 6.3.2.5
   4-phosphopantothenate + CTP + L-Cysteine => PPi + CMP + 2 H+ + (R)-4'-Phosphopantothenoyl-L-cysteine  (cytosol)
   Genes: psd:DSC_00065

13. ATP:pantothenate 4'-phosphotransferase, EC 2.7.1.33
   N-Pantothenoylcysteine + ATP <=> (R)-4'-Phosphopantothenoyl-L-cysteine + ADP + H+  (cytosol)
   Genes: psd:DSC_15750

14. N-[(R)-4'-Phosphopantothenoyl]-L-cysteine carboxy-lyase, EC 4.1.1.36
   (R)-4'-Phosphopantothenoyl-L-cysteine + H+ => CO2 + Phosphopantetheine  (cytosol)
   Genes: psd:DSC_00065

Genes: rub:GBA63_11955, azl:AZL_a11060, psd:DSC_13700, psd:DSC_13695, nci:NCTC10296_00707, ahm:TL08_17625, psd:DSC_01280, ahg:AHOG_18560, psd:DSC_15750, adt:APT56_19275, psd:DSC_00930, psd:DSC_00495, acx:Achr_6310, psd:DSC_06865, psd:DSC_06350, psd:DSC_03505, psd:DSC_00065, hco:LOKO_01610, psd:DSC_05345, psd:DSC_13690, pmex:H4W19_15725